ecModel_batch_improved (Yeast-Species-GEMs, ec_Tetrapisispora_blattae_GEM): Meiosis - yeast
Organism: Henningerozyma blattae
5 reactions and 20 genes.

reaction | equation | compartment | EC | gene rule | PMID
adenylate cyclase | ATP -> 3',5'-cyclic AMP + diphosphate | cytoplasm | 4.6.1.1 | I2H1B4_TETBL or I2H208_TETBL | -
D-fructose transport | D-fructose [extracellular] + H+ [extracellular] -> D-fructose [cytoplasm] + H+ [cytoplasm] | several | - | I2H3X0_TETBL or Tetrapisispora_blattae@Seq_1400 or I2GVJ8_TETBL or I2GVL6_TETBL or I2GVI7_TETBL or I2GXS5_TETBL or I2H9F9_TETBL or I2H4E8_TETBL or I2GVJ0_TETBL or I2H9F9_TETBL or I2GVI9_TETBL or I2GUX2_TETBL or I2H3W9_TETBL or I2H3X0_TETBL or I2GVJ1_TETBL or I2H9F9_TETBL or I2H5Q0_TETBL or I2GVJ5_TETBL | -
D-galactose transport | D-galactose [extracellular] + H+ [extracellular] -> D-galactose [cytoplasm] + H+ [cytoplasm] | several | - | I2H3X0_TETBL or Tetrapisispora_blattae@Seq_1400 or I2H7G5_TETBL or I2GVJ8_TETBL or I2GVL6_TETBL or I2GVI7_TETBL or I2GXS5_TETBL or I2H9F9_TETBL or I2H4E8_TETBL or I2GVJ0_TETBL or I2H9F9_TETBL or I2GVI9_TETBL or I2GUX2_TETBL or I2GWQ8_TETBL or I2H3W9_TETBL or I2H3X0_TETBL or I2GVJ1_TETBL or I2H9F9_TETBL or I2H5Q0_TETBL or I2GVJ5_TETBL | -
D-mannose transport | D-mannose [extracellular] + H+ [extracellular] -> D-mannose [cytoplasm] + H+ [cytoplasm] | several | - | I2H3X0_TETBL or Tetrapisispora_blattae@Seq_1400 or I2GVJ8_TETBL or I2GVL6_TETBL or I2GVI7_TETBL or I2GXS5_TETBL or I2H9F9_TETBL or I2H4E8_TETBL or I2GVJ0_TETBL or I2H9F9_TETBL or I2GVI9_TETBL or I2GUX2_TETBL or I2H3W9_TETBL or I2H3X0_TETBL or I2GVJ1_TETBL or I2H9F9_TETBL or I2H5Q0_TETBL or I2GVJ5_TETBL | -
glucose transport | D-glucose [extracellular] -> D-glucose [cytoplasm] | several | - | I2H3X0_TETBL or Tetrapisispora_blattae@Seq_1400 or I2GVJ8_TETBL or I2GVL6_TETBL or I2GVI7_TETBL or I2GXS5_TETBL or I2H9F9_TETBL or I2GWT5_TETBL or I2H4E8_TETBL or I2GVJ0_TETBL or I2H9F9_TETBL or I2GVI9_TETBL or I2GUX2_TETBL or I2H3W9_TETBL or I2H3X0_TETBL or I2GVJ1_TETBL or I2H9F9_TETBL or I2H5Q0_TETBL or I2GVJ5_TETBL | -

Genes: I2H1B4_TETBL, I2H208_TETBL, I2H3X0_TETBL, Tetrapisispora_blattae@Seq_1400, I2GVJ8_TETBL, I2GVL6_TETBL, I2GVI7_TETBL, I2GXS5_TETBL, I2H9F9_TETBL, I2H4E8_TETBL, I2GVJ0_TETBL, I2GVI9_TETBL, I2GUX2_TETBL, I2H3W9_TETBL, I2GVJ1_TETBL, I2H5Q0_TETBL, I2GVJ5_TETBL, I2H7G5_TETBL, I2GWQ8_TETBL, I2GWT5_TETBL